(R)-pantothenate biosynthesis in Chloropicon primus

Class: Cofactor biosynthesis. Proteins placed by automatic annotation (unreviewed entries).

Sub-pathway: (R)-pantoate from 3-methyl-2-oxobutanoate
Step 1 of 2: 3-methyl-2-oxobutanoate hydroxymethyltransferase (EC 2.1.2.11). Genes: A3770_05p39530 (A0A5B8MPB0)
  (6R)-5,10-methylene-5,6,7,8-tetrahydrofolate + 3-methyl-2-oxobutanoate + H2O = 2-dehydropantoate + (6S)-5,6,7,8-tetrahydrofolate [RHEA:11824]

Sub-pathway: (R)-pantothenate from (R)-pantoate and beta-alanine
Step 1 of 1: pantoate--beta-alanine ligase (AMP-forming) (EC 6.3.2.1). Genes: A3770_11p64640 (A0A5B8MUF4)
  (R)-pantoate + beta-alanine + ATP = (R)-pantothenate + AMP + diphosphate + H(+) [RHEA:10912]
